rosmarinic acid biosynthesis II

Organism: Brachypodium distachyon
Source: BrachypodiumCyc table of 20230103 (computationally predicted pathway/genome database)

Identifier: PWY-5049
Pathway class: Rosmarinate Biosynthesis
Part of: superpathway of rosmarinic acid biosynthesis
Evidence in the reference record: computational

Summary (from the reference record of this pathway):
General background: Rosmarinic acid (RA) is an ester of caffeic acid and 3,4-dihydrophenyllactic acid and is widely spread in species of the Lamiaceae and Boraginaceae [PMID 12482446] but also occurs in lower plants such as ferns and hornworts [PMID 12721853]. RA biosynthesis has been first investigated in Mentha arvense and Mentha piperita [PMID 5484678] confirming the involvement of two parallel pathways for the making of rosmarinic acid. The metabolic origin for the formation of the two crucial compounds coumaroyl-CoA and 4-hydroxyphenyllactate was identified as L-phenylalanine and L-tyrosine, respectively. Further research led to the clarification of the biosynthetic route in Coleus blumei (syn. Solenostemon scutellarioides) [PMID 12482446]. About the pathway: The most experimental support for the RA biosynthesis has been obtained from species of the Lamiaceae family (Coleus blumei, Anchusa officinalis) elucidating the detailed enzymatic steps resulting in the formation of RA (rosmarinic acid biosynthesis I). However, several enzymes of this pathway possess the ability to convert different substrates with comparable efficiency indicating that the production of rosmarinic acid may also be accomplished via a pathway variant (this pathway). Two crucial steps in the RA biosynthetic route comprise the reduction of 4-hydroxyphenylpyruvate to 4-hydroxyphenyllactate (hydroxyphenylpyruvate reductase - [PMID 15284489]) and the subsequent connection of this RA intermediate with coumaroyl-CoA in a transesterification reaction catalyzed by rosmarinic acid synthase. In addition to their usual monohydroxylated substrates both enzymes convert readily the corresponding dihydroxylated substrates to 3,4-dihydroxyphenyllactic acid (DHPL) [PMID 15284489]and rosmarinic acid, respectively. The enzyme catalyzing the entry step into this potential pathway is tyrosine hydroxylase (EC 1.14.16.2) and has been purified from Portulaca grandiflora. The formation of L-3,4-dihydroxyphenylalanine (DOPA) can also be accomplished by the action of polyphenol oxidases (EC 1.10.3.1) (e.g. [PMID 7948897]). The following reaction (transamination to 3,4-dihydroxypyruvate) has been found to be occurring in animals and bacteria but remains to be validated for plants. It is not known precisely at what stage in the rosmarinic acid biosynthesis the two hydroxygroups in the 3- and 3'-position of the phenolic rings are introduced. At present the depicted pathway can not be ruled out but it is more likely that the major biogenesis of RA proceeds via the pathway described in rosmarinic acid biosynthesis I.

Reactions in order:
1. 5,6,7,8-tetrahydrobiopterin + L-tyrosine + dioxygen => L-dopa + 4a-hydroxy-L-erythro-5,6,7,8-tetrahydrobiopterin (EC 1.14.16.2; TYROSINE-3-MONOOXYGENASE-RXN)
   no enzyme is linked to this step in the database
2. L-dopa + 2-oxoglutarate <=> 3-(3,4-dihydroxyphenyl)pyruvate + L-glutamate (EC 2.6.1.49; 2.6.1.49-RXN)
   no enzyme is linked to this step in the database
3. 3-(3,4-dihydroxyphenyl)pyruvate + NAD(P)H + H+ => (R)-3-(3,4-dihydroxyphenyl)lactate + NAD(P)+ (EC 1.1.1.237; RXN-7632)
   enzyme: hydroxyphenyllactate dehydrogenase, encoded by Bradi2g07650
4. (R)-3-(3,4-dihydroxyphenyl)lactate + (E)-caffeoyl-CoA => rosmarinate + coenzyme A (EC 2.3.1.140; RXN-7633)
   no enzyme is linked to this step in the database

Genes (1): Bradi2g07650
